# Streptococcus oralis FDAARGOS_367

Carbohydrate-active enzymes of this genome, by CAZy family (locus or protein name [GenBank protein]).
Taxonomy ID: 1303
Lineage: cellular organisms; Bacteria; Bacillati; Bacillota; Bacilli; Lactobacillales; Streptococcaceae; Streptococcus
Glycoside Hydrolases (GH) in 31 proteins; GlycosylTransferases (GT) in 23 proteins; Carbohydrate Esterases (CE) in 3 proteins; Carbohydrate-Binding Modules (CBM) in 13 proteins

GH1
  CO686_08075 [ATF57391.1]
GH2+CBM71+CBM71
  CO686_02815 [ATF56410.1]
GH8
  CO686_02560 [ATF56361.1]
GH13
  CO686_07735 [ATF57330.1]
  CO686_01510 (GtfA) [ATF56164.1]
  CO686_03040 [ATF56454.1]
  CO686_00945 (TreC) [ATF56078.1]
GH20
  CO686_08730 [ATF57520.1]
GH20+GH20
  CO686_09435 [ATF57646.1]
GH23
  CO686_04745 [ATF56771.1]
GH25
  CO686_05025 [ATF56822.1]
GH29
  CO686_00860 [ATF56062.1]
  CO686_08755 [ATF57525.1]
GH32
  CO686_07155 [ATF57218.1]
GH35
  CO686_09445 [ATF57648.1]
GH36
  CO686_01490 [ATF56160.1]
GH38
  CO686_08740 [ATF57522.1]
GH70
  CO686_06170 [ATF57036.1]
GH73
  CO686_05520 [ATF56915.1]
GH77
  CO686_09875 (MalQ) [ATF57722.1]
GH92
  CO686_08750 [ATF57524.1]
GH95
  CO686_00930 [ATF56076.1]
GH125
  CO686_08745 [ATF57523.1]
GT1
  CO686_08345 [ATF57445.1]
GT2
  CO686_02555 [ATF56360.1]
  CO686_03105 [ATF56466.1]
  CO686_07680 [ATF57319.1]
  CO686_08665 [ATF57507.1]
  CO686_02470 [ATF56343.1]
  CO686_02340 [ATF57789.1]
GT4
  CO686_05295 [ATF57808.1]
  CO686_07695 [ATF57322.1]
  CO686_05290 [ATF56871.1]
  CO686_07690 [ATF57321.1]
GT5
  CO686_04330 [ATF56695.1]
GT28
  CO686_06530 [ATF57101.1]
GT35
  CO686_09880 [ATF57723.1]
GT51
  CO686_07610 [ATF57307.1]
  CO686_00105 [ATF55939.1]
  CO686_09910 [ATF57729.1]
GT81
  CO686_03405 [ATF56520.1]
GT113
  CO686_07660 [ATF57315.1]
GT119
  CO686_05335 [ATF56879.1]
  CO686_06185 [ATF57039.1]
GT121
  CO686_01515 [ATF57785.1]
GT125
  CO686_07675 [ATF57318.1]
CE4
  CO686_06150 [ATF57032.1]
CE7
  CO686_02030 [ATF56261.1]
CE9
  CO686_10175 (NagA) [ATF57763.1]
CBM32+GH20+CBM32+GH84+CBM32+CBM32
  CO686_07620 [ATF57309.1]
CBM32+GH85
  CO686_01045 [ATF56097.1]
CBM34+GH13
  CO686_04610 [ATF56744.1]
CBM40+GH33
  CO686_02035 [ATF57787.1]
CBM41+CBM41+CBM48+GH13
  CO686_08010 [ATF57379.1]
CBM41+CBM48+GH13
  CO686_04305 (PulA) [ATF56690.1]
CBM48+GH13
  CO686_04315 [ATF56692.1]
CBM50
  CO686_08640 [ATF57502.1]
  CO686_06860 [ATF57162.1]
  CO686_10155 [ATF57759.1]